# Styrene degradation - Xenorhabdus budapestensis
KEGG pathway xbu00643
Organism: Xenorhabdus budapestensis (Prokaryotes > Bacteria > Enterobacteria > Xenorhabdus)
Genes are placed on KEGG's reference pathway by orthology. The organism may not use every step.
Class: Metabolism > Xenobiotics biodegradation and metabolism

Reactions
- Phenylacetaldehyde => Phenylacetic acid. Phenylacetaldehyde + NAD+ + H2O <=> Phenylacetic acid + NADH + H+ (R02536, EC 1.2.1.39). Catalysed by phenylacetaldehyde dehydrogenase: HGO23_03135.
- Phenylacetonitrile => Phenylacetic acid. Phenylacetonitrile + 2 H2O <=> Phenylacetic acid + Ammonia (R07855, EC 3.5.5.1). Catalysed by nitrilase: HGO23_11065.
